Organism: Pseudomonas fluvialis. Proteins placed by automatic annotation (unreviewed entries).

Member: acyl phosphate:glycerol-3-phosphate acyltransferase (EC 2.3.1.275). Genes: plsY (HNP49_002760, A0A7X0BU78)
  an acyl phosphate + sn-glycerol 3-phosphate = a 1-acyl-sn-glycero-3-phosphate + phosphate [RHEA:34075]
Member: phosphate acyltransferase (EC 2.3.1.274). Genes: plsX (HNP49_001039, A0A7X0BQP6)
  a fatty acyl-[ACP] + phosphate = an acyl phosphate + holo-[ACP] [RHEA:42292]

Pathway: phospholipid metabolism (lipid metabolism) in Pseudomonas fluvialis.
